Nutrient uptake > nitrogen assimilation
Lactuca sativa, MapMan bin assignment (PLAZA 5.0)

Identifier: 25.1
Parent bin: Nutrient uptake
Child terms with annotated genes: Nutrient uptake > nitrogen assimilation > systemic nitrogen signalling (17); Nutrient uptake > nitrogen assimilation > nitrate uptake system (26); Nutrient uptake > nitrogen assimilation > nitrate assimilation (3); Nutrient uptake > nitrogen assimilation > ammonium assimilation (6); Nutrient uptake > nitrogen assimilation > glutamate deamination (3); Nutrient uptake > nitrogen assimilation > aspartate aminotransferase (4)

Nutrient uptake > nitrogen assimilation > systemic nitrogen signalling (17):
Lsat_1_v5_gn_1_20601, Lsat_1_v5_gn_3_91380, Lsat_1_v5_gn_3_91460, Lsat_1_v5_gn_3_91901, Lsat_1_v5_gn_4_167560, Lsat_1_v5_gn_4_167580, Lsat_1_v5_gn_4_167680, Lsat_1_v5_gn_4_167700, Lsat_1_v5_gn_5_189001, Lsat_1_v5_gn_5_189600, Lsat_1_v5_gn_5_189620, Lsat_1_v5_gn_5_189641, Lsat_1_v5_gn_6_108000, Lsat_1_v5_gn_6_113501, Lsat_1_v5_gn_6_76881, Lsat_1_v5_gn_9_2380, Lsat_1_v5_gn_9_76981

Nutrient uptake > nitrogen assimilation > nitrate uptake system (26):
- Lsat_1_v5_gn_0_15821
- Lsat_1_v5_gn_1_62361
- Lsat_1_v5_gn_1_62401
- Lsat_1_v5_gn_1_62441
- Lsat_1_v5_gn_1_62501
- Lsat_1_v5_gn_1_63320
- Lsat_1_v5_gn_1_63341
- Lsat_1_v5_gn_1_63501
- Lsat_1_v5_gn_1_63521
- Lsat_1_v5_gn_2_91541
- Lsat_1_v5_gn_3_1441
- Lsat_1_v5_gn_4_107261
- Lsat_1_v5_gn_4_20080
- Lsat_1_v5_gn_4_3961
- Lsat_1_v5_gn_4_39741
- Lsat_1_v5_gn_4_4881
- Lsat_1_v5_gn_4_77480
- Lsat_1_v5_gn_4_77500
- Lsat_1_v5_gn_4_77520
- Lsat_1_v5_gn_4_77580
- Lsat_1_v5_gn_5_13980
- Lsat_1_v5_gn_6_2821
- Lsat_1_v5_gn_6_43581
- Lsat_1_v5_gn_6_45380
- Lsat_1_v5_gn_6_8860
- Lsat_1_v5_gn_8_38620

Nutrient uptake > nitrogen assimilation > nitrate assimilation (3):
Lsat_1_v5_gn_7_86981, Lsat_1_v5_gn_7_94901, Lsat_1_v5_gn_8_106740

Nutrient uptake > nitrogen assimilation > ammonium assimilation (6):
Lsat_1_v5_gn_3_63880, Lsat_1_v5_gn_5_77601, Lsat_1_v5_gn_5_158001, Lsat_1_v5_gn_9_58201, Lsat_1_v5_gn_2_68621, Lsat_1_v5_gn_0_10461

Nutrient uptake > nitrogen assimilation > glutamate deamination (3):
- Lsat_1_v5_gn_8_11521
- Lsat_1_v5_gn_4_96000
- Lsat_1_v5_gn_2_57620

Nutrient uptake > nitrogen assimilation > aspartate aminotransferase (4):
Lsat_1_v5_gn_4_26660, Lsat_1_v5_gn_5_103541, Lsat_1_v5_gn_5_33281, Lsat_1_v5_gn_6_18741
